Secondary metabolism > phenolics > flavonoid biosynthesis > isoflavonoids > isoflavone synthase
Olea europaea, MapMan bin assignment (PLAZA 5.0)

Identifier: 9.2.2.9.1
Parent bin: Secondary metabolism > phenolics > flavonoid biosynthesis > isoflavonoids

Genes assigned to this bin (2):
- Oeu045359.1
- Oeu064330.1
